Organism: Agaricus bisporus var. burnettii JB137-S8. Proteins placed by automatic annotation (unreviewed entries).

Sub-pathway: L-tryptophan from chorismate
Step 4 of 5: indole-3-glycerol-phosphate synthase (EC 4.1.1.48); phosphoribosylanthranilate isomerase (EC 5.3.1.24); anthranilate synthase (EC 4.1.3.27). Genes: AGABI1DRAFT_55787 (K5XBR4)
  1-(2-carboxyphenylamino)-1-deoxy-D-ribulose 5-phosphate + H(+) = (1S,2R)-1-C-(indol-3-yl)glycerol 3-phosphate + CO2 + H2O [RHEA:23476]
  N-(5-phospho-beta-D-ribosyl)anthranilate = 1-(2-carboxyphenylamino)-1-deoxy-D-ribulose 5-phosphate [RHEA:21540]
  chorismate + L-glutamine = anthranilate + pyruvate + L-glutamate + H(+) [RHEA:21732]
Step 5 of 5: tryptophan synthase (EC 4.2.1.20). Genes: AGABI1DRAFT_68137 (K5W6M1)
  (1S,2R)-1-C-(indol-3-yl)glycerol 3-phosphate + L-serine = D-glyceraldehyde 3-phosphate + L-tryptophan + H2O [RHEA:10532]

Not placed at a step:
Other members. Genes: AGABI1DRAFT_111534 (K5W819)

Pathway: L-tryptophan biosynthesis (amino-acid biosynthesis) in Agaricus bisporus var. burnettii JB137-S8.
